A KEGG organism pathway
Organism: Curtobacterium pomorum (Prokaryotes > Bacteria > Actinomycetota > Curtobacterium)
Projected from a reference pathway through KEGG orthologs, so not all of it need apply to this organism.
Only part of this genome's gene assignments is listed here.

Reactions:
* Pyruvate => (S)-2-Acetolactate. (S)-2-Acetolactate + CO2 <=> 2 Pyruvate (R00226, EC 2.2.1.6). Catalysed by acetolactate synthase I/III small subunit: ilvN (ACGH48_12215).
* 2-Oxobutanoate => (S)-2-Aceto-2-hydroxybutanoate. Pyruvate + 2-Oxobutanoate <=> (S)-2-Aceto-2-hydroxybutanoate + CO2 (R08648, EC 2.2.1.6). Catalysed by acetolactate synthase I/III small subunit: ilvN.
* L-Threonine => 2-Oxobutanoate. L-Threonine <=> 2-Oxobutanoate + Ammonia (R00996, EC 4.3.1.19). Catalysed by threonine dehydratase: ilvA (ACGH48_04690).
* (R)-2-Methylmalate => 2-Methylmaleate. (R)-2-Methylmalate <=> 2-Methylmaleate + H2O (R03896, EC 4.2.1.35). Catalysed by 3-isopropylmalate/(R)-2-methylmalate dehydratase small subunit: leuD (ACGH48_12010).
* 2-Methylmaleate => D-erythro-3-Methylmalate. 2-Methylmaleate + H2O <=> D-erythro-3-Methylmalate (R03898, EC 4.2.1.35). Catalysed by 3-isopropylmalate/(R)-2-methylmalate dehydratase small subunit: leuD.
* 3-Methyl-2-oxobutanoic acid + Acetyl-CoA => alpha-Isopropylmalate. alpha-Isopropylmalate + CoA <=> Acetyl-CoA + 3-Methyl-2-oxobutanoic acid + H2O (R01213, EC 2.3.3.13). Catalysed by 2-isopropylmalate synthase: ACGH48_09820.
* alpha-Isopropylmalate <=> 2-Isopropylmaleate. alpha-Isopropylmalate <=> 2-Isopropylmaleate + H2O (R03968, EC 4.2.1.33). Catalysed by 3-isopropylmalate/(R)-2-methylmalate dehydratase small subunit: leuD.
* (2R,3S)-3-Isopropylmalate <=> 2-Isopropylmaleate. (2R,3S)-3-Isopropylmalate <=> 2-Isopropylmaleate + H2O (R04001, EC 4.2.1.33). Catalysed by 3-isopropylmalate/(R)-2-methylmalate dehydratase small subunit: leuD.

Name of this pathway: Valine, leucine and isoleucine biosynthesis - Curtobacterium pomorum
KEGG pathway cpom00290
Class: Metabolism > Amino acid metabolism

Modules complete in this genome:
* Isoleucine biosynthesis, threonine => 2-oxobutanoate => isoleucine (M00570)
